GDP-alpha-D-mannose biosynthesis in Scedosporium apiospermum

Class: Nucleotide-sugar biosynthesis. Proteins placed by automatic annotation (unreviewed entries).

Sub-pathway: alpha-D-mannose 1-phosphate from D-fructose 6-phosphate
Step 1 of 2: mannose-6-phosphate isomerase (EC 5.3.1.8). Genes: SAPIO_CDS2683 (A0A084GD05)
  D-mannose 6-phosphate = D-fructose 6-phosphate [RHEA:12356]
Step 2 of 2: phosphomannomutase (EC 5.4.2.8). Genes: SAPIO_CDS3351 (A0A084GAK7)
  alpha-D-mannose 1-phosphate = D-mannose 6-phosphate [RHEA:11140]

Sub-pathway: GDP-alpha-D-mannose from alpha-D-mannose 1-phosphate (GTP route)
Step 1 of 1: mannose-1-phosphate guanylyltransferase (EC 2.7.7.13). Genes: SAPIO_CDS8149 (A0A084FYZ8)
  alpha-D-mannose 1-phosphate + GTP + H(+) = GDP-alpha-D-mannose + diphosphate [RHEA:15229]

Not placed at a step:
Other members. Genes: SAPIO_CDS9242 (A0A084FYM5)
